A KEGG organism pathway
Organism: Betta splendens (Siamese fighting fish) (Eukaryotes > Animals > Fishes > other Teleostei)
Projected from a reference pathway through KEGG orthologs, so not all of it need apply to this organism.

## Interactions and regulation (reference wiring, genes placed by orthology)
  114842098 [CDH1] group (114842098 [CDH1], 114865912 [CDH1], 114870416 [CDH1], 114870843 [CDH1]) activates ctnnb1/114865743 [CTNNB1].
  ctnnb1/114865743 [CTNNB1] is linked to ctnna2/ctnna1 and arhgap10 (relation type not given).
  arhgap10 activates actb1/actb2/114861411 [ACTB_G1].
  cbl/114869982 [CBL] ubiquitinates met.
  met phosphorylates gab1/114868112 [GAB1].
  gab1/114868112 [GAB1] activates pik3r2 group (pik3r2, pik3r3b, pik3r1, pik3cd, pik3cb, 114844064 [PIK3R1_2_3], 114854785 [PIK3R1_2_3], 114861410 [PIK3R1_2_3], 114844354 [PIK3CA_B_D], 114853447 [PIK3CA_B_D]) and crkl/crk/114869270 [CRK].
  pik3r2 group activates cdc42l group (cdc42l, 114855655 [CDC42], 114859401 [CDC42], 114866173 [CDC42]).
  cdc42l group activates wasla/waslb/si:dkey-197j19.6.
  wasla/waslb/si:dkey-197j19.6 activates arpc5b group (arpc5b, arpc4, arpc3, arpc2, 114842083 [ACTR2], zgc:101810, 114846809 [ACTR3], 114851069 [ACTR3], 114844333 [ARPC5], 114855107 [ARPC4], 114858454 [ARPC1A_B], 114858468 [ARPC1A_B], zgc:86896).
  arpc5b group activates actb1/actb2/114861411 [ACTB_G1].
  crkl/crk/114869270 [CRK] activates dock1.
  dock1 activates rac1a/rac1b.
  rac1a/rac1b activates wasf1/wasf2.
  wasf1/wasf2 activates arpc5b group.
  src/114855378 [SRC] activates hcls1/114851840 [CTTN] and ptk2aa/114842523 [PTK2].
  hcls1/114851840 [CTTN] activates dnm3b group (dnm3b, dnm3a, dnm1a, dnm2a, 114862296 [DNM1_3], 114851306 [DNM2]).
  ptk2aa/114842523 [PTK2] activates bcar1.
  fn1a/114851923 [FN1] activates itga5/114855944 [ITGA5]/114844163 [ITGB1].
  itga5/114855944 [ITGA5]/114844163 [ITGB1] activates ilk/114867715 [ILK].
  114867781 [ARHGEF26] activates rhogd/rhogb.
  rhogd/rhogb activates elmo1/elmo2/elmo3.
  elmo1/elmo2/elmo3 activates dock1.
  rhoaa group (rhoaa, rhoab, 114855843 [RHOA], 114856260 [RHOA], 114858233 [RHOA], 114858620 [RHOA]) activates actb1/actb2/114861411 [ACTB_G1].
  114845990 [VCL]/114870833 [VCL] activates actb1/actb2/114861411 [ACTB_G1].

## Genes
  114844354: phosphatidylinositol 4,5-bisphosphate 3-kinase catalytic subunit alpha isoform [K00922; EC 2.7.1.153]
  114853447: phosphatidylinositol 4,5-bisphosphate 3-kinase catalytic subunit alpha isoform-like isoform X1 [K00922; EC 2.7.1.153]
  pik3cd (114858572): phosphatidylinositol 4,5-bisphosphate 3-kinase catalytic subunit delta isoform isoform X1 [K00922; EC 2.7.1.153]
  pik3cb (114867958): phosphatidylinositol 4,5-bisphosphate 3-kinase catalytic subunit beta isoform [K00922; EC 2.7.1.153]
  dnm3b (114844284): dynamin-3 [K01528; EC 3.6.5.5]
  dnm3a (114853424): dynamin 3a isoform X3 [K01528; EC 3.6.5.5]
  114862296: dynamin-1 isoform X1 [K01528; EC 3.6.5.5]
  dnm1a (114866583): LOW QUALITY PROTEIN: dynamin-1a [K01528; EC 3.6.5.5]
  ctnnb1 (114843004): catenin beta-1 [K02105]
  114865743: catenin beta 1 [K02105]
  114844064: phosphoinositide-3-kinase regulatory subunit alpha/beta/delta [K02649]
  pik3r2 (114845055): phosphatidylinositol 3-kinase regulatory subunit beta [K02649]
  pik3r3b (114854767): phosphoinositide-3-kinase, regulatory subunit 3b (gamma) isoform X1 [K02649]
  114854785: phosphoinositide-3-kinase regulatory subunit alpha/beta/delta [K02649]
  114861410: phosphoinositide-3-kinase regulatory subunit alpha/beta/delta [K02649]
  pik3r1 (114866713): phosphatidylinositol 3-kinase regulatory subunit alpha isoform X1 [K02649]
  rac1a (114845922): ras-related C3 botulinum toxin substrate 1 [K04392]
  rac1b (114860501): ras-related C3 botulinum toxin substrate 1b [K04392]
  cdc42l (114842974): cell division cycle 42, like [K04393]
  114855655: cell division control protein 42 homolog isoform X1 [K04393]
  114859401: cell division control protein 42 homolog isoform X1 [K04393]
  114866173: cell division control protein 42 homolog isoform X1 [K04393]
  crkl (114867044): crk-like protein [K04438]
  crk (114867805): adapter molecule crk [K04438]
  114869270: C-crk adapter molecule crk [K04438]
  114855843: rho-related GTP-binding protein RhoA-B [K04513]
  114856260: rho-related GTP-binding protein RhoA-D [K04513]
  114858233: rho-related GTP-binding protein RhoA-C-like [K04513]
  114858620: rho-related GTP-binding protein RhoA-D-like [K04513]
  rhoaa (114859320): rho-related GTP-binding protein RhoA-A [K04513]
  rhoab (114859359): rho-related GTP-binding protein RhoA-B isoform X1 [K04513]
  clta (114852910): clathrin light chain A isoform X1 [K04644]
  cltb (114864766): clathrin light chain B [K04645]
  cltcl1 (114861976): clathrin heavy chain 1 isoform X1 [K04646]
  114867906: clathrin heavy chain 1-like isoform X1 [K04646]
  cltca (114869194): clathrin, heavy chain a (Hc) isoform X1 [K04646]
  cbl (114867979): E3 ubiquitin-protein ligase CBL [K04707; EC 2.3.2.27]
  114869982: E3 ubiquitin-protein ligase CBL-like isoform X1 [K04707; EC 2.3.2.27]
  met (114857516): hepatocyte growth factor receptor [K05099; EC 2.7.10.1]
  114842098: B-cadherin-like isoform X1 [K05689]
  114865912: B-cadherin-like isoform X1 [K05689]
  114870416: B-cadherin-like [K05689]
  114870843: cadherin-1-like [K05689]
  ctnna2 (114860774): catenin alpha-2 isoform X1 [K05691]
  ctnna1 (114864718): catenin alpha-1 [K05691]
  actb1 (114854321): actin, cytoplasmic 1 [K05692]
  actb2 (114860257): actin, cytoplasmic 2 [K05692]
  114861411: actin, cytoplasmic [K05692]
  114845990: vinculin [K05700]
  114870833: vinculin-like isoform X1 [K05700]
  114855378: proto-oncogene tyrosine-protein kinase Src-like isoform X1 [K05704; EC 2.7.10.2]
  src (114858580): proto-oncogene tyrosine-protein kinase Src isoform X1 [K05704; EC 2.7.10.2]
  fn1a (114847380): fibronectin 1a [K05717]
  114851923: fibronectin-like isoform X4 [K05717]
  114844163: integrin beta-1-like isoform X2 [K05719]
  114842523: focal adhesion kinase 1-like isoform X1 [K05725; EC 2.7.10.2]
  ptk2aa (114865544): protein tyrosine kinase 2aa isoform X1 [K05725; EC 2.7.10.2]
  bcar1 (114857897): breast cancer anti-estrogen resistance 1 [K05726]
  wasf2 (114865780): wiskott-Aldrich syndrome protein family member 2 [K05748]
  wasf1 (114849289): actin-binding protein WASF1 isoform X1 [K05753]
  114844333: actin-related protein 2/3 complex subunit 5-like [K05754]
  arpc5b (114853696): actin-related protein 2/3 complex subunit 5b [K05754]
  114855107: actin-related protein 2/3 complex subunit 4-like [K05755]
  arpc4 (114855188): actin-related protein 2/3 complex subunit 4 [K05755]
  arpc3 (114866624): actin-related protein 2/3 complex subunit 3 [K05756]
  114858454: actin-related protein 2/3 complex subunit 1B-A-like [K05757]
  114858468: actin-related protein 2/3 complex subunit 1A [K05757]
  zgc:86896 (114860338): actin-related protein 2/3 complex subunit 1A-A [K05757]
  arpc2 (114846917): actin-related protein 2/3 complex subunit 2 [K05758]
  114851840: src substrate protein p85-like isoform X1 [K06106]
  hcls1 (114862647): src substrate protein p85-like isoform X1 [K06106]
  114867715: integrin-linked protein kinase [K06272; EC 2.7.11.1]
  ilk (114869209): integrin-linked protein kinase [K06272; EC 2.7.11.1]
  shc1 (114843588): SHC-transforming protein 1 isoform X1 [K06279]
  114855944: integrin alpha-5-like isoform X1 [K06484]
  itga5 (114858484): integrin alpha-5 [K06484]
  rhogd (114864564): ras homolog gene family, member Gd [K07863]
  rhogb (114869235): ras homolog family member Gb [K07863]
  gab1 (114853968): GRB2-associated-binding protein 1 [K09593]
  114868112: GRB2-associated-binding protein 1 [K09593]
  elmo1 (114865749): engulfment and cell motility protein 1 isoform X1 [K12366]
  114855702: caveolin 2 [K12958]
  cav4a (114856371): caveolin 2 [K12958]
  cav2 (114857547): caveolin 2 [K12958]
  cav4b (114858753): caveolin 2 [K12958]
  cav3 (114856106): caveolin 3 [K12959]
  dock1 (114846518): dedicator of cytokinesis protein 1 [K13708]
  mad2l2 (114858984): mitotic spindle assembly checkpoint protein MAD2B [K13728]
  arhgap10 (114855081): Rho GTPase-activating protein 10 [K13736]
  cd2ap (114849535): CD2-associated protein [K13738]
  114867781: rho guanine nucleotide exchange factor 26-like [K13744]
  septin3 (114850589): neuronal-specific septin-3 isoform X2 [K16938]
  septin9b (114855902): septin 9b isoform X1 [K16938]
  septin12 (114859871): neuronal-specific septin-3 isoform X1 [K16938]
  114861135: neuronal-specific septin-3-like isoform X1 [K16938]
  septin6 (114863885): septin-6 isoform X1 [K16939]
  114863953: septin-8-A-like isoform X1 [K16939]
  septin8a (114869215): septin-8-A isoform X1 [K16939]
  septin2 (114844439): septin-2 isoform X1 [K16942]
  zgc:63587 (114861653): septin-2 [K16942]
  114842083: actin-related protein 2-B [K17260]
  zgc:101810 (114842713): actin-related protein 2 [K17260]
  shc2 (114854040): SHC-transforming protein 2 isoform X1 [K17447]
  shc3 (114866659): SHC-transforming protein 3 isoform X1 [K17448]
  114846809: actin-related protein 3-like [K18584]
  114851069: actin-related protein 3 [K18584]
  elmo2 (114856024): engulfment and cell motility protein 2 isoform X1 [K18985]
  elmo3 (114857154): engulfment and cell motility protein 3 [K19241]
  114851306: dynamin-2-like isoform X1 [K23484; EC 3.6.5.5]
  dnm2a (114861087): dynamin-3 isoform X5 [K23484; EC 3.6.5.5]
  si:dkey-197j19.6 (114855187): actin nucleation-promoting factor WAS [K23612]
  wasla (114857461): WASP like actin nucleation promoting factor a isoform X1 [K23612]
  waslb (114861783): WASP like actin nucleation promoting factor b isoform X1 [K23612]

The pathway described above: Bacterial invasion of epithelial cells - Betta splendens (Siamese fighting fish)
KEGG pathway bspl05100
Class: Human Diseases > Infectious disease: bacterial
